Phenylalanine metabolism - Croceicoccus marinus
KEGG pathway cman00360
Organism: Croceicoccus marinus (Prokaryotes > Bacteria > Alphaproteobacteria > Croceicoccus)
Genes are placed on KEGG's reference pathway by orthology. The organism may not use every step.
Class: Metabolism > Amino acid metabolism

## Reactions
- trans-Cinnamate => cis-3-(3-Carboxyethenyl)-3,5-cyclohexadiene-1,2-diol. trans-Cinnamate + Oxygen + NADH + H+ <=> cis-3-(3-Carboxyethenyl)-3,5-cyclohexadiene-1,2-diol + NAD+ (R06783, EC 1.14.12.19). Catalysed by 3-phenylpropionate/trans-cinnamate dioxygenase ferredoxin reductase component: A9D14_12795, A9D14_14980.
- 2-Hydroxy-2,4-pentadienoate => 4-Hydroxy-2-oxopentanoate. 2-Hydroxy-2,4-pentadienoate + H2O <=> 4-Hydroxy-2-oxopentanoate (R02601, EC 4.2.1.80). Catalysed by 2-keto-4-pentenoate hydratase: A9D14_00955, A9D14_15720.
- 4-Hydroxy-2-oxopentanoate => Acetaldehyde. Acetaldehyde + Pyruvate <=> 4-Hydroxy-2-oxopentanoate (R00750, EC 4.1.3.39). Catalysed by 4-hydroxy 2-oxovalerate aldolase: A9D14_00965.
- Acetaldehyde <=> Acetyl-CoA. Acetaldehyde + CoA + NAD+ <=> Acetyl-CoA + NADH + H+ (R00228, EC 1.2.1.10). Catalysed by acetaldehyde dehydrogenase: A9D14_00960.
- 2-(1,2-Epoxy-1,2-dihydrophenyl)acetyl-CoA <=> 2-Oxepin-2(3H)-ylideneacetyl-CoA (R09837, EC 5.3.3.18). Catalysed by 2-(1,2-epoxy-1,2-dihydrophenyl)acetyl-CoA isomerase: A9D14_02390.
- 3-Oxo-5,6-dehydrosuberyl-CoA => 5-Carboxy-2-pentenoyl-CoA. 3-Oxo-5,6-dehydrosuberyl-CoA + CoA <=> 5-Carboxy-2-pentenoyl-CoA + Acetyl-CoA (R09839, EC 2.3.1.223). Catalysed by 2-(1,2-epoxy-1,2-dihydrophenyl)acetyl-CoA isomerase: A9D14_02390.
- 5-Carboxy-2-pentenoyl-CoA => (3S)-3-Hydroxyadipyl-CoA. 5-Carboxy-2-pentenoyl-CoA + H2O <=> (3S)-3-Hydroxyadipyl-CoA (R06942, EC 4.2.1.17). Catalysed by enoyl-CoA hydratase: A9D14_07595.
- Phenylpropanoate => cis-3-(Carboxy-ethyl)-3,5-cyclo-hexadiene-1,2-diol. Phenylpropanoate + Oxygen + NADH + H+ <=> cis-3-(Carboxy-ethyl)-3,5-cyclo-hexadiene-1,2-diol + NAD+ (R06782, EC 1.14.12.19). Catalysed by 3-phenylpropionate/trans-cinnamate dioxygenase ferredoxin reductase component: A9D14_12795, A9D14_14980.
- Phenylpyruvate <=> L-Phenylalanine. L-Phenylalanine + 2-Oxoglutarate <=> Phenylpyruvate + L-Glutamate (R00694, EC 2.6.1.1, 2.6.1.57, 2.6.1.9). Catalysed by aspartate aminotransferase: A9D14_12010; histidinol-phosphate aminotransferase: A9D14_02025, A9D14_11205; aromatic-amino-acid transaminase: A9D14_03270.
- Phenylpyruvate => 2-Hydroxyphenylacetate. Phenylpyruvate + Oxygen <=> 2-Hydroxyphenylacetate + CO2 (R01372, EC 1.13.11.27). Catalysed by 4-hydroxyphenylpyruvate dioxygenase: A9D14_01100.
- L-Phenylalanine => 2-Phenylacetamide. L-Phenylalanine + Oxygen <=> 2-Phenylacetamide + CO2 (R00698, EC 1.11.1.21). Catalysed by catalase-peroxidase: A9D14_03960.
- L-Phenylalanine => L-Tyrosine. Tetrahydrobiopterin + L-Phenylalanine + Oxygen <=> Dihydrobiopterin + L-Tyrosine + H2O (R01795, EC 1.14.16.1). Catalysed by phenylalanine-4-hydroxylase: A9D14_01105.
